Organism: Trifolium pratense
Source: MapMan bin assignment (PLAZA 5.0)

Genes assigned to this bin (1):
- TPR.G6476

MapMan bin: Cell wall organisation > cell wall proteins > expansin activities > beta-class expansin
Identifier: 21.4.2.3
Parent bin: Cell wall organisation > cell wall proteins > expansin activities
